Acetoin degradation in Streptomyces venezuelae

Class: Ketone degradation. Proteins placed by automatic annotation (unreviewed entries).

Other members. Genes: DEJ47_21440 (A0A5P2BMG5)
